GMP biosynthesis in Clostridium taeniosporum

Class: Purine metabolism. Proteins placed by automatic annotation (unreviewed entries).

Sub-pathway: GMP from XMP (L-Gln route)
Step 1 of 1: GMP synthase (glutamine-hydrolyzing) (EC 6.3.5.2). Genes: guaA (BGI42_01755, A0A1D7XGV3)
  XMP + L-glutamine + ATP + H2O = GMP + L-glutamate + AMP + diphosphate + 2 H(+) [RHEA:11680]
